FoF1-type ATP synthase in Allorhizobium ampelinum S4

Genome GCF_000016285.1 (Alphaproteobacteria); 9 of 12 orthologous groups present.

- AtpA, FoF1-type ATP synthase, alpha subunit (COG0056; EC 7.1.2.2): AVI_RS16245 (WP_015917383.1, 508 aa)
- AtpD, FoF1-type ATP synthase, beta subunit (COG0055; EC 7.1.2.2): AVI_RS16235 (WP_015917381.1, 485 aa)
- AtpG, FoF1-type ATP synthase, gamma subunit (COG0224; EC 7.1.2.2): AVI_RS16240 (WP_015917382.1, 293 aa)
- AtpH, FoF1-type ATP synthase, delta subunit (COG0712; EC 7.1.2.2): AVI_RS16250 (WP_015917384.1, 193 aa)
- AtpC, FoF1-type ATP synthase, epsilon subunit (COG0355; EC 7.1.2.2): AVI_RS16230 (WP_015917380.1, 135 aa)
- AtpB, FoF1-type ATP synthase, membrane subunit a (COG0356; EC 7.1.2.2): AVI_RS03715 (WP_015915077.1, 250 aa)
- AtpF, FoF1-type ATP synthase, membrane subunit b or b' (COG0711; EC 7.1.2.2): AVI_RS03725 (WP_015915078.1, 194 aa), AVI_RS03730 (WP_015915079.1, 161 aa)
- AtpE, FoF1-type ATP synthase, membrane subunit c/Archaeal/vacuolar-type H+-ATPase, subunit K (COG0636; EC 7.1.2.2): AVI_RS03720 (WP_003588243.1, 75 aa)
- AtpZ, FoF1-type ATP synthase AtpZ/Atp1/AtpQ subunit, putative Ca2+/Mg2+ transporter (COG5336; EC 7.1.2.2): AVI_RS03710 (WP_015915076.1, 115 aa)
Not found in this genome: AtpI (COG3312), Atp1 (COG5756), AtpR (COG5757)
